Thiamine diphosphate biosynthesis in Peptacetobacter hominis

Class: Cofactor biosynthesis. Proteins placed by automatic annotation (unreviewed entries).

Sub-pathway: 4-methyl-5-(2-phosphoethyl)-thiazole from 5-(2-hydroxyethyl)-4-methylthiazole
Step 1 of 1: hydroxyethylthiazole kinase (EC 2.7.1.50). Genes: thiM (EXD82_04835, A0A544QVK8)
  5-(2-hydroxyethyl)-4-methylthiazole + ATP = 4-methyl-5-(2-phosphooxyethyl)-thiazole + ADP + H(+) [RHEA:24212]

Sub-pathway: thiamine phosphate from 4-amino-2-methyl-5-diphosphomethylpyrimidine and 4-methyl-5-(2-phosphoethyl)-thiazole
Step 1 of 1: thiamine phosphate synthase (EC 2.5.1.3); hydroxymethylpyrimidine kinase (EC 2.7.1.49); phosphooxymethylpyrimidine kinase (EC 2.7.4.7). Genes: thiD (EXD82_04840, A0A544QVL5)
  4-methyl-5-(2-phosphooxyethyl)-thiazole + 4-amino-2-methyl-5-(diphosphooxymethyl)pyrimidine + H(+) = thiamine phosphate + diphosphate [RHEA:22328]
  2-(2-carboxy-4-methylthiazol-5-yl)ethyl phosphate + 4-amino-2-methyl-5-(diphosphooxymethyl)pyrimidine + 2 H(+) = thiamine phosphate + CO2 + diphosphate [RHEA:47848]
  2-[(2R,5Z)-2-carboxy-4-methylthiazol-5(2H)-ylidene]ethyl phosphate + 4-amino-2-methyl-5-(diphosphooxymethyl)pyrimidine + 2 H(+) = thiamine phosphate + CO2 + diphosphate [RHEA:47844]
  4-amino-5-hydroxymethyl-2-methylpyrimidine + ATP = 4-amino-2-methyl-5-(phosphooxymethyl)pyrimidine + ADP + H(+) [RHEA:23096]
  4-amino-2-methyl-5-(phosphooxymethyl)pyrimidine + ATP = 4-amino-2-methyl-5-(diphosphooxymethyl)pyrimidine + ADP [RHEA:19893]

Not placed at a step:
Member: tRNA uracil 4-sulfurtransferase (EC 2.8.1.4). Genes: thiI (EXD82_04575, A0A544QW35)
  [ThiI sulfur-carrier protein]-S-sulfanyl-L-cysteine + a uridine in tRNA + 2 reduced [2Fe-2S]-[ferredoxin] + ATP + H(+) = [ThiI sulfur-carrier protein]-L-cysteine + a 4-thiouridine in tRNA + 2 oxidized [2Fe-2S]-[ferredoxin] + AMP + diphosphate [RHEA:24176]
  [ThiS sulfur-carrier protein]-C-terminal Gly-Gly-AMP + S-sulfanyl-L-cysteinyl-[cysteine desulfurase] + AH2 = [ThiS sulfur-carrier protein]-C-terminal-Gly-aminoethanethioate + L-cysteinyl-[cysteine desulfurase] + A + AMP + 2 H(+) [RHEA:43340]
Member: phosphomethylpyrimidine synthase (EC 4.1.99.17). Genes: thiC (EXD82_02585, A0A544QX71)
  5-amino-1-(5-phospho-beta-D-ribosyl)imidazole + S-adenosyl-L-methionine = 4-amino-2-methyl-5-(phosphooxymethyl)pyrimidine + CO + 5'-deoxyadenosine + formate + L-methionine + 3 H(+) [RHEA:24840]
Member: thiazole synthase (EC 2.8.1.10). Genes: thiG (EXD82_02600, A0A544QXC9)
  [ThiS sulfur-carrier protein]-C-terminal-Gly-aminoethanethioate + 2-iminoacetate + 1-deoxy-D-xylulose 5-phosphate = [ThiS sulfur-carrier protein]-C-terminal Gly-Gly + 2-[(2R,5Z)-2-carboxy-4-methylthiazol-5(2H)-ylidene]ethyl phosphate + 2 H2O + H(+) [RHEA:26297]
